UDP-alpha-D-xylose biosynthesis in Pontibacter akesuensis

Class: Nucleotide-sugar biosynthesis. Proteins placed by automatic annotation (unreviewed entries).

Other members. Genes: SAMN04487941_3314 (A0A1I7K2E0)
